Cysteine and methionine metabolism - Fragilariopsis cylindrus
KEGG pathway fcy00270
Organism: Fragilariopsis cylindrus (Eukaryotes > Protists > Stramenopiles > Diatoms)
Derived from the reference map by orthology, which does not show that the pathway is active here.
Class: Metabolism > Amino acid metabolism

Cysteine and methionine are sulfur-containing amino acids. Cysteine is synthesized from serine through different pathways in different organism groups. In bacteria and plants, cysteine is converted from serine (via acetylserine) by transfer of hydrogen sulfide. In animals, methionine-derived homocysteine is used as sulfur source and its condensation product with serine (cystathionine) is converted to cysteine. Cysteine is metabolized to pyruvate in multiple routes. Methionine is an essential amino acid, which animals cannot synthesize. In bacteria and plants, methionine is synthesized from aspartate. S-Adenosylmethionine (SAM), synthesized from methionine and ATP, is a methyl group donor in many important transfer reactions including DNA methylation for regulation of gene expression. SAM may also be used to regenerate methionine in the methionine salvage pathway.

## Methionine salvage pathway (module M00034, complete in this genome)
(1) L-Methionine => S-Adenosyl-L-methionine. Orthophosphate + Diphosphate + S-Adenosyl-L-methionine <=> ATP + L-Methionine + H2O (R00177, EC 2.5.1.6). Catalysed by S-adenosylmethionine synthetase: FRACYDRAFT_271944, FRACYDRAFT_206912.
(2) S-Adenosyl-L-methionine => S-Adenosylmethioninamine. S-Adenosyl-L-methionine + H+ <=> S-Adenosylmethioninamine + CO2 (R00178, EC 4.1.1.50). Catalysed by S-adenosylmethionine decarboxylase: FRACYDRAFT_274844.
(3) S-Adenosylmethioninamine => 5'-Methylthioadenosine. S-Adenosylmethioninamine + Putrescine <=> 5'-Methylthioadenosine + Spermidine (R01920, EC 2.5.1.16). Catalysed by spermidine synthase: FRACYDRAFT_165832, FRACYDRAFT_178355, Fc_225230 (FRACYDRAFT_225230), Fc_172086 (FRACYDRAFT_172086), FRACYDRAFT_184716, FRACYDRAFT_184978.
(4) 5'-Methylthioadenosine => 5-Methylthio-D-ribose. 5'-Methylthioadenosine + H2O <=> Adenine + 5-Methylthio-D-ribose (R01401, EC 3.2.2.16). Catalysed by 5'-methylthioadenosine nucleosidase: FRACYDRAFT_211031.
(5) 5-Methylthio-D-ribose => S-Methyl-5-thio-D-ribose 1-phosphate. ATP + 5-Methylthio-D-ribose <=> ADP + S-Methyl-5-thio-D-ribose 1-phosphate (R04143, EC 2.7.1.100). Catalysed by 5-methylthioribose kinase: FRACYDRAFT_206872.
(6) S-Methyl-5-thio-D-ribose 1-phosphate <=> S-Methyl-5-thio-D-ribulose 1-phosphate (R04420, EC 5.3.1.23). Catalysed by methylthioribose-1-phosphate isomerase: FRACYDRAFT_223582.
(7) S-Methyl-5-thio-D-ribulose 1-phosphate => 2,3-Diketo-5-methylthiopentyl-1-phosphate. S-Methyl-5-thio-D-ribulose 1-phosphate <=> 2,3-Diketo-5-methylthiopentyl-1-phosphate + H2O (R07392, EC 4.2.1.109). Catalysed by methylthioribulose 1-phosphate dehydratase / enolase-phosphatase E1: FRACYDRAFT_177880.
(8) 2,3-Diketo-5-methylthiopentyl-1-phosphate => 2-Hydroxy-3-keto-5-methylthiopentenyl-1-phosphate. Reaction R07393. No gene is listed for this step.
(9) 2-Hydroxy-3-keto-5-methylthiopentenyl-1-phosphate => 1,2-Dihydroxy-5-(methylthio)pent-1-en-3-one. Reaction R07394. No gene is listed for this step.
Alternative to steps 8-9: 2,3-Diketo-5-methylthiopentyl-1-phosphate => 1,2-Dihydroxy-5-(methylthio)pent-1-en-3-one. 2,3-Diketo-5-methylthiopentyl-1-phosphate + H2O <=> 1,2-Dihydroxy-5-(methylthio)pent-1-en-3-one + Orthophosphate (R07395, EC 3.1.3.77). Catalysed by methylthioribulose 1-phosphate dehydratase / enolase-phosphatase E1: FRACYDRAFT_177880.
(10) 1,2-Dihydroxy-5-(methylthio)pent-1-en-3-one => 4-Methylthio-2-oxobutanoic acid. 1,2-Dihydroxy-5-(methylthio)pent-1-en-3-one + Oxygen <=> 4-Methylthio-2-oxobutanoic acid + Formate (R07364, EC 1.13.11.54). Catalysed by 1,2-dihydroxy-3-keto-5-methylthiopentene dioxygenase: FRACYDRAFT_224665, FRACYDRAFT_143530, FRACYDRAFT_269716.
(11) 4-Methylthio-2-oxobutanoic acid => L-Methionine. 4-Methylthio-2-oxobutanoic acid + L-Glutamate <=> L-Methionine + 2-Oxoglutarate (R07396, EC 2.6.1.5). Catalysed by tyrosine aminotransferase: TAT1 (FRACYDRAFT_250461).

## Cysteine biosynthesis, serine => cysteine (module M00021, complete in this genome)
(1) L-Serine <=> O-Acetyl-L-serine. L-Serine + Acetyl-CoA <=> O-Acetyl-L-serine + CoA (R00586, EC 2.3.1.30). Catalysed by serine O-acetyltransferase: FRACYDRAFT_196030, FRACYDRAFT_140994, FRACYDRAFT_168923, FRACYDRAFT_226718.
(2) O-Acetyl-L-serine + Hydrogen sulfide => L-Cysteine. O-Acetyl-L-serine + Hydrogen sulfide <=> L-Cysteine + Acetate (R00897, EC 2.5.1.47). Catalysed by cysteine synthase: FRACYDRAFT_166658, FRACYDRAFT_229494, FRACYDRAFT_168185, FRACYDRAFT_150265; O-acetylhomoserine/O-acetylserine sulfhydrylase: FRACYDRAFT_226930.

## Methionine biosynthesis, aspartate => homoserine => methionine (module M00017, partly present)
(1) L-Aspartate => 4-Phospho-L-aspartate. ATP + L-Aspartate <=> ADP + 4-Phospho-L-aspartate (R00480, EC 2.7.2.4). Catalysed by aspartate kinase: FRACYDRAFT_148447; bifunctional aspartokinase / homoserine dehydrogenase 1: FRACYDRAFT_273718, FRACYDRAFT_211032.
(2) 4-Phospho-L-aspartate => L-Aspartate 4-semialdehyde. Reaction R02291. No gene is listed for this step.
(3) L-Aspartate 4-semialdehyde <=> L-Homoserine. L-Homoserine + NAD+ <=> L-Aspartate 4-semialdehyde + NADH + H+ (R01773, EC 1.1.1.3). Catalysed by homoserine dehydrogenase: FRACYDRAFT_207688; bifunctional aspartokinase / homoserine dehydrogenase 1: FRACYDRAFT_273718, FRACYDRAFT_211032. Alternatively: L-Homoserine + NADP+ <=> L-Aspartate 4-semialdehyde + NADPH + H+ (R01775, EC 1.1.1.3). Catalysed by homoserine dehydrogenase: FRACYDRAFT_207688; bifunctional aspartokinase / homoserine dehydrogenase 1: FRACYDRAFT_273718, FRACYDRAFT_211032.
(4) L-Homoserine <=> O-Succinyl-L-homoserine. Succinyl-CoA + L-Homoserine <=> CoA + O-Succinyl-L-homoserine (R01777, EC 2.3.1.46). Catalysed by homoserine O-acetyltransferase/O-succinyltransferase: FRACYDRAFT_207321.
(5) O-Succinyl-L-homoserine => L-Cystathionine. O-Succinyl-L-homoserine + L-Cysteine <=> L-Cystathionine + Succinate (R03260, EC 2.5.1.48). Catalysed by cystathionine gamma-synthase: FRACYDRAFT_276042.
(6) From the product of step 3: L-Homoserine => O-Phospho-L-homoserine. ATP + L-Homoserine <=> ADP + O-Phospho-L-homoserine (R01771, EC 2.7.1.39). Catalysed by homoserine kinase: FRACYDRAFT_209539.
(7) O-Phospho-L-homoserine => L-Cystathionine. Reaction R13363. No gene is listed for this step.
(8) L-Cystathionine => L-Homocysteine. L-Cystathionine + H2O <=> L-Homocysteine + Ammonia + Pyruvate (R01286, EC 4.4.1.13). Catalysed by kynurenine---oxoglutarate transaminase / cysteine-S-conjugate beta-lyase / glutamine---phenylpyruvate transaminase: FRACYDRAFT_157973, FRACYDRAFT_195837.
(9) L-Homocysteine => L-Methionine. 5-Methyltetrahydrofolate + L-Homocysteine <=> Tetrahydrofolate + L-Methionine (R00946, EC 2.1.1.13). Catalysed by 5-methyltetrahydrofolate--homocysteine methyltransferase: FRACYDRAFT_207237. Alternatively: 5-Methyltetrahydropteroyltri-L-glutamate + L-Homocysteine <=> Tetrahydropteroyltri-L-glutamate + L-Methionine (R04405, EC 2.1.1.14). Catalysed by 5-methyltetrahydropteroyltriglutamate--homocysteine methyltransferase: FRACYDRAFT_228154.

## Methionine degradation (module M00035, partly present)
(1) L-Methionine => S-Adenosyl-L-methionine. Reaction R00177 (FRACYDRAFT_271944, FRACYDRAFT_206912), as in step 1 of module M00034.
(2) S-Adenosyl-L-methionine => S-Adenosyl-L-homocysteine. S-Adenosyl-L-methionine + DNA cytosine <=> S-Adenosyl-L-homocysteine + 5-Methylcytosine in DNA (R04858, EC 2.1.1.37). Catalysed by DNA (cytosine-5)-methyltransferase 1: FRACYDRAFT_240634, FRACYDRAFT_250079.
(3) S-Adenosyl-L-homocysteine => L-Homocysteine. S-Adenosyl-L-homocysteine + H2O <=> Adenosine + L-Homocysteine (R00192, EC 3.13.2.1). Catalysed by adenosylhomocysteinase: FRACYDRAFT_170146.
(4) L-Serine + L-Homocysteine => L-Cystathionine. Reaction R01290. No gene is listed for this step.

## Further reactions
S-Adenosyl-L-methionine => 1-Aminocyclopropane-1-carboxylate. S-Adenosyl-L-methionine <=> 1-Aminocyclopropane-1-carboxylate + 5'-Methylthioadenosine (R00179, EC 4.4.1.14). Catalysed by 1-aminocyclopropane-1-carboxylate synthase: FRACYDRAFT_178412.
L-Methionine => 4-Methylthio-2-oxobutanoic acid. L-Methionine + Indolepyruvate <=> 4-Methylthio-2-oxobutanoic acid + L-Tryptophan (R12055, EC 2.6.1.-). Catalysed by aromatic aminotransferase: FRACYDRAFT_179232.
1,2-Dihydroxy-5-(methylthio)pent-1-en-3-one => 3-(Methylthio)propanoate. 1,2-Dihydroxy-5-(methylthio)pent-1-en-3-one + Oxygen <=> 3-(Methylthio)propanoate + Formate + CO (R07363, EC 1.13.11.53). Catalysed by 1,2-dihydroxy-3-keto-5-methylthiopentene dioxygenase: FRACYDRAFT_224665, FRACYDRAFT_143530, FRACYDRAFT_269716.
L-Homocysteine => L-Methionine. S-Methyl-L-methionine + L-Homocysteine <=> 2 L-Methionine (R11063, EC 2.1.1.10). Catalysed by homocysteine S-methyltransferase: FRACYDRAFT_199970.
L-Homoserine => O-Acetyl-L-homoserine. Acetyl-CoA + L-Homoserine <=> CoA + O-Acetyl-L-homoserine (R01776, EC 2.3.1.31). Catalysed by homoserine O-acetyltransferase/O-succinyltransferase: FRACYDRAFT_207321.
O-Acetyl-L-homoserine => L-Homocysteine. O-Acetyl-L-homoserine + Thiosulfate + Thioredoxin + H+ <=> L-Homocysteine + Sulfite + Thioredoxin disulfide + Acetate (R02026). Catalysed by cystathionine gamma-synthase: FRACYDRAFT_276042.
O-Acetyl-L-homoserine => L-Cystathionine. O-Acetyl-L-homoserine + L-Cysteine <=> L-Cystathionine + Acetate (R03217, EC 2.5.1.48). Catalysed by cystathionine gamma-synthase: FRACYDRAFT_276042.
O-Succinyl-L-homoserine => 2-Oxobutanoate. O-Succinyl-L-homoserine + H2O <=> 2-Oxobutanoate + Succinate + Ammonia (R00999, EC 2.5.1.48). Catalysed by cystathionine gamma-synthase: FRACYDRAFT_276042.
2-Oxobutanoate <=> (S)-2-Aminobutanoate. (S)-2-Aminobutanoate + 2-Oxoglutarate <=> 2-Oxobutanoate + L-Glutamate (R10991, EC 2.6.1.42). Catalysed by branched-chain amino acid aminotransferase: FRACYDRAFT_259813, FRACYDRAFT_275677, FRACYDRAFT_246460.
(S)-2-Aminobutanoate => gamma-L-Glutamyl-L-2-aminobutyrate. ATP + L-Glutamate + (S)-2-Aminobutanoate <=> ADP + Orthophosphate + gamma-L-Glutamyl-L-2-aminobutyrate (R10993, EC 6.3.2.2). Catalysed by glutamate---cysteine ligase catalytic subunit: GGCS (FRACYDRAFT_209641).
gamma-L-Glutamyl-L-2-aminobutyrate => Ophthalmate. ATP + gamma-L-Glutamyl-L-2-aminobutyrate + Glycine <=> ADP + Orthophosphate + Ophthalmate (R10994, EC 6.3.2.3). Catalysed by glutathione synthase: GSS (FRACYDRAFT_212988).
O-Succinyl-L-homoserine => L-Homocysteine. O-Succinyl-L-homoserine + Hydrogen sulfide <=> L-Homocysteine + Succinate (R01288, EC 2.5.1.48). Catalysed by cystathionine gamma-synthase: FRACYDRAFT_276042.
L-Cysteine <=> Pyruvate. L-Cysteine + H2O <=> Hydrogen sulfide + Pyruvate + Ammonia (R00782, EC 4.4.1.13). Catalysed by kynurenine---oxoglutarate transaminase / cysteine-S-conjugate beta-lyase / glutamine---phenylpyruvate transaminase: FRACYDRAFT_157973, FRACYDRAFT_195837.
L-Cysteine => 3-Sulfino-L-alanine. L-Cysteine + Oxygen <=> 3-Sulfino-L-alanine (R00893, EC 1.13.11.20). Catalysed by cysteine dioxygenase: FRACYDRAFT_162827.
3-Sulfino-L-alanine => 3-Sulfinylpyruvate. 3-Sulfino-L-alanine + 2-Oxoglutarate <=> 3-Sulfinylpyruvate + L-Glutamate (R02619, EC 2.6.1.1). Catalysed by aspartate aminotransferase, mitochondrial: FRACYDRAFT_209612, FRACYDRAFT_170472.
Mercaptopyruvate => Pyruvate. Mercaptopyruvate + Thioredoxin <=> Hydrogen sulfide + Pyruvate + Thioredoxin disulfide (R03105, EC 2.8.1.2). Catalysed by thiosulfate/3-mercaptopyruvate sulfurtransferase: FRACYDRAFT_267900, FRACYDRAFT_240613.
L-Cysteine <=> Mercaptopyruvate. L-Cysteine + 2-Oxoglutarate <=> Mercaptopyruvate + Glutamate (R00896, EC 2.6.1.1). Catalysed by aspartate aminotransferase, mitochondrial: FRACYDRAFT_209612, FRACYDRAFT_170472.
L-Cysteate <=> 3-Sulfopyruvate. L-Cysteate + 2-Oxoglutarate <=> 3-Sulfopyruvate + L-Glutamate (R02433, EC 2.6.1.1). Catalysed by aspartate aminotransferase, mitochondrial: FRACYDRAFT_209612, FRACYDRAFT_170472.
D-Cysteine => Pyruvate. D-Cysteine + H2O <=> Hydrogen sulfide + Ammonia + Pyruvate (R01874, EC 4.4.1.15). Catalysed by D-cysteine desulfhydrase: FRACYDRAFT_189029, FRACYDRAFT_235311.
L-Cystine => Thiocysteine. L-Cystine + H2O <=> Pyruvate + Ammonia + Thiocysteine (R02408, EC 4.4.1.13). Catalysed by kynurenine---oxoglutarate transaminase / cysteine-S-conjugate beta-lyase / glutamine---phenylpyruvate transaminase: FRACYDRAFT_157973, FRACYDRAFT_195837.
L-Serine => Dehydroalanine. L-Serine <=> Dehydroalanine + H2O (R00590, EC 4.3.1.17). Catalysed by L-serine/L-threonine ammonia-lyase: FRACYDRAFT_185545.
O-Phospho-L-serine <=> 3-Phosphonooxypyruvate. O-Phospho-L-serine + 2-Oxoglutarate <=> 3-Phosphonooxypyruvate + L-Glutamate (R04173, EC 2.6.1.52). Catalysed by phosphoserine aminotransferase: FRACYDRAFT_194145, FRACYDRAFT_195514.
3-Phosphonooxypyruvate <=> 3-Phospho-D-glycerate. 3-Phospho-D-glycerate + NAD+ <=> 3-Phosphonooxypyruvate + NADH + H+ (R01513, EC 1.1.1.95). Catalysed by D-3-phosphoglycerate dehydrogenase / 2-oxoglutarate reductase: FRACYDRAFT_181253, FRACYDRAFT_224007.
O-Phospho-L-serine => L-Cysteine. O-Phospho-L-serine + Hydrogen sulfide <=> L-Cysteine + Orthophosphate (R07274, EC 2.5.1.47). Catalysed by cysteine synthase: FRACYDRAFT_166658, FRACYDRAFT_229494, FRACYDRAFT_168185, FRACYDRAFT_150265.
(2R)-3-Sulfolactate <=> 3-Sulfopyruvate. (2R)-3-Sulfolactate + NAD+ <=> 3-Sulfopyruvate + NADH + H+ (R07136, EC 1.1.1.37). Catalysed by malate dehydrogenase: MDH1 (FRACYDRAFT_287426), MDH2 (FRACYDRAFT_275301).

## Compounds on the reference map, across all species
S-Adenosyl-L-methionine; S-Adenosyl-L-homocysteine; Pyruvate; L-Alanine; L-Aspartate; Glutathione; Sulfate; L-Serine; L-Methionine; Sulfite; L-Cysteine; 2-Oxobutanoate; L-Homocysteine; 5'-Methylthioadenosine; 3-Phospho-D-glycerate; L-Homoserine; Hydrogen sulfide; Methanethiol; L-Aspartate 4-semialdehyde; L-Cystine; L-Cysteate; 3-Sulfino-L-alanine; D-Cysteine; Mercaptopyruvate; O-Acetyl-L-serine; O-Phospho-L-serine; O-Acetyl-L-homoserine; O-Phospho-L-homoserine; O-Succinyl-L-homoserine; S-Adenosylmethioninamine; 4-Methylthio-2-oxobutanoic acid; 1-Aminocyclopropane-1-carboxylate; L-Homocystine; Thiocysteine; Dehydroalanine; L-Cystathionine; (S)-2-Aminobutanoate; L-Methionine S-oxide; 4-Phospho-L-aspartate; 5-Methylthio-D-ribose; N-Formylmethionine; 3-Phosphonooxypyruvate; S-Inosyl-L-homocysteine; S-Ribosyl-L-homocysteine; S-Methyl-5-thio-D-ribose 1-phosphate; S-Methyl-5-thio-D-ribulose 1-phosphate; Nicotianamine; Aminoacyl-L-methionine; S-Glutathionyl-L-cysteine; 3-Sulfinylpyruvate; 3-Sulfopyruvate; 3-Mercaptolactate; S-Sulfo-L-cysteine; Ethylene; 3-(Methylthio)propanoate; Sulfur dioxide; 1-Deoxy-D-xylulose 5-phosphate; HSO3-; (S)-3-Sulfolactate; (2R)-3-Sulfolactate; 1,2-Dihydroxy-5-(methylthio)pent-1-en-3-one; 2,3-Diketo-5-methylthiopentyl-1-phosphate; 2-Hydroxy-3-keto-5-methylthiopentenyl-1-phosphate; N-Acyl-L-homoserine lactone; 5'-S-Methyl-5'-thioinosine; gamma-L-Glutamyl-L-2-aminobutyrate; Ophthalmate; S-Methyl-1-thio-D-xylulose 5-phosphate

## Modules complete in this genome
Cysteine biosynthesis, serine => cysteine (M00021)
Methionine salvage pathway (M00034)

## Related pathways
Glycolysis / Gluconeogenesis; Alanine, aspartate and glutamate metabolism; Glycine, serine and threonine metabolism; Valine, leucine and isoleucine biosynthesis; Taurine and hypotaurine metabolism; Glutathione metabolism; Pyruvate metabolism; Propanoate metabolism; Pantothenate and CoA biosynthesis; Terpenoid backbone biosynthesis; Sulfur metabolism
